Protein homeostasis > ubiquitin-proteasome system > 26S proteasome > 19S regulatory particle > ATPase components
Zoysia japonica ssp. nagirizaki, MapMan bin assignment (PLAZA 5.0)

Identifier: 19.2.5.2.1
Parent bin: Protein homeostasis > ubiquitin-proteasome system > 26S proteasome > 19S regulatory particle
Child terms with annotated genes: Protein homeostasis > ubiquitin-proteasome system > 26S proteasome > 19S regulatory particle > ATPase components > regulatory component RPT1 (2); Protein homeostasis > ubiquitin-proteasome system > 26S proteasome > 19S regulatory particle > ATPase components > regulatory component RPT2 (1); Protein homeostasis > ubiquitin-proteasome system > 26S proteasome > 19S regulatory particle > ATPase components > regulatory component RPT3 (1); Protein homeostasis > ubiquitin-proteasome system > 26S proteasome > 19S regulatory particle > ATPase components > regulatory component RPT4 (3); Protein homeostasis > ubiquitin-proteasome system > 26S proteasome > 19S regulatory particle > ATPase components > regulatory component RPT5 (4); Protein homeostasis > ubiquitin-proteasome system > 26S proteasome > 19S regulatory particle > ATPase components > regulatory component RPT6 (1)

Protein homeostasis > ubiquitin-proteasome system > 26S proteasome > 19S regulatory particle > ATPase components > regulatory component RPT1 (2):
Zjn_sc00003.1.g03000.1.sm.mkhc, Zjn_sc00004.1.g01470.1.sm.mkhc

Protein homeostasis > ubiquitin-proteasome system > 26S proteasome > 19S regulatory particle > ATPase components > regulatory component RPT2 (1):
Zjn_sc00018.1.g04240.1.sm.mkhc

Protein homeostasis > ubiquitin-proteasome system > 26S proteasome > 19S regulatory particle > ATPase components > regulatory component RPT3 (1):
- Zjn_sc00086.1.g00220.1.sm.mkhc

Protein homeostasis > ubiquitin-proteasome system > 26S proteasome > 19S regulatory particle > ATPase components > regulatory component RPT4 (3):
Zjn_sc00086.1.g01680.1.sm.mkhc Zjn_sc00008.1.g05660.1.sm.mkhc Zjn_sc00045.1.g01300.1.sm.mkhc

Protein homeostasis > ubiquitin-proteasome system > 26S proteasome > 19S regulatory particle > ATPase components > regulatory component RPT5 (4):
- Zjn_sc00004.1.g02470.1.sm.mkhc
- Zjn_sc00007.1.g01750.1.sm.mkhc
- Zjn_sc00049.1.g01670.1.sm.mkhc
- Zjn_sc00066.1.g01590.1.sm.mkhc

Protein homeostasis > ubiquitin-proteasome system > 26S proteasome > 19S regulatory particle > ATPase components > regulatory component RPT6 (1):
- Zjn_sc00045.1.g01000.1.sm.mkhc
